Organism: Bos taurus
Category: Metabolite Pathway / Metabolic
Propagated by homology from SMP0000058

Description:
Amylase enzymes secreted in saliva by the parotid gland and in the small intestine play an important role in initiating starch digestion. The products of starch digestion are but not limited to maltotriose, maltose, limit dextrin, and glucose. The action of enterocytes of the small intestine microvilli further break down limit dextrins and disaccharides into monosaccharides: glucose, galactose, and fructose. Once released from starch or once ingested, sucrose can be degraded into beta-D-fructose and alpha-D-glucose via lysosomal alpha-glucosidase or sucrose-isomaltase. Beta-D-fructose can be converted to beta-D-fructose-6-phosphate by glucokinase and then to alpha-D-glucose-6-phosphate by the action of glucose phosphate isomerase. Phosphoglucomutase 1 can then act on alpha-D-glucose-6-phosphate (G6P) to generate alpha-D-glucose-1-phosphate. Alpha-D-glucose-1-phosphate (G6P) has several possible fates. It can enter into gluconeogenesis, glycolysis or the nucleotide sugar metabolism pathway. UDP-glucose pyrophosphorylase 2 can convert alpha-D-glucose-1-phosphate into UDP-glucose, which can then be converted to UDP-xylose or UDP-glucuronate and, eventually to glucuronate. UDP-glucose can also serve as a precursor to the synthesis of glycogen via glycogen synthase. Glycogen is an analogue of amylopectin (“plant starch”) and acts as a secondary short-term energy storage for animal cells. It’s formed primarily in liver and muscle tissues, but is also formed at secondary sites such as the central nervous system and the stomach. In both cases it exists as free granules in the cytosol. Glycogen is a crucial element of the glucose cycle as another enzyme, glycogen phosphorylase, cleaves off glycogen from the nonreducing ends of a chain to producer glucose-1-phosphate monomers. From there, the glucose-1-phosphate monomers have three possible fates: (1) enter the glycolysis pathway as glucose-6—phosphate (G6P) to generate energy, (2) enter the pentose phosphate pathway to produce NADPH and pentose sugar, or (3) enter the gluconeogenesis pathway by being dephosphorylated into glucose in liver or kidney tissues. To initiate the process of glycogen chain-lengthening, glycogenin is required because glycogen synthase can only add to existing chains. This action is subsequently followed by the action of glycogen synthase which catalyzes the formation of polymers of UDP-glucose connected by (α1→4) glycosidic bonds to form a glycogen chain. Importantly, amylo (α1→4) to (α1→6) transglycosylase catalyzes glycogen branch formation via the transfer of 6-7 glucose residues from a nonreducing end with greater than 11 residues to the C-6 OH- group in the interior of a glycogen molecule.

Proteins:
PGM2L1 protein (PGM2L1, A5PKH8); Glycogen [starch] synthase, muscle (GYS1, A7MB78); 1,4-alpha-glucan branching enzyme 1 (GBE1, B1PK18); Alpha-amylase (LOC539383, F1MP21); Amylo-alpha-1, 6-glucosidase, 4-alpha-glucanotransferase (AGL, F1MHT1); Beta-glucuronidase (GUSB, A3KMY8); Lysosomal alpha-glucosidase (GAA, Q9MYM4); Glucose-6-phosphate isomerase (GPI, O46595); Hexokinase-1 (HK1, P27595); Glycogen phosphorylase, liver form (PYGL, Q0VCM4); UDP-glucuronosyltransferase 3A1 (UGT3A2, Q1LZI1); Phosphoglucomutase-1 (PGM1, Q08DP0); UDP-glucose 6-dehydrogenase (UGDH, O77806); UTP--glucose-1-phosphate uridylyltransferase (UGP2, Q17QU0)

Metabolites:
3-Phosphoglyceric acid; Adenosine diphosphate; Adenosine triphosphate; Alcohol; Amylose; D-Fructose; D-Glucuronic acid; D-Maltose; Dextrin; Glucose 1-phosphate; Glucose 6-phosphate; Glyceric acid 1,3-biphosphate; Glycogen; Isovalerylglucuronide; NAD; NADH; Phosphate; Pyrophosphate; Sucrose; Uridine 5'-diphosphate; Uridine diphosphate glucose; Uridine diphosphate glucuronic acid; Uridine triphosphate; Water; α-D-Glucose; α-D-Glucose 1,6-bisphosphate; β-D-Fructose 6-phosphate

Reactions:
1. Transport: D-Maltose [Extracellular Space] => D-Maltose [Cytosol]
2. D-Maltose => 2 α-D-Glucose; catalyst: Amylo-alpha-1, 6-glucosidase, 4-alpha-glucanotransferase (AGL); in Cytosol
3. Transport: α-D-Glucose [Extracellular Space] => α-D-Glucose [Cytosol]
4. 4 α-D-Glucose => Glycogen; catalyst: Lysosomal alpha-glucosidase (GAA); in Extracellular Space
5. Transport: Glycogen [Extracellular Space] => Glycogen [Cytosol]
6. Phosphate + Glycogen => Amylose + Glucose 1-phosphate; catalyst: Glycogen phosphorylase, liver form (PYGL); EC 2.4.1.1; in Cytosol
7. 4 Amylose => Glycogen + 2 α-D-Glucose; catalyst: Amylo-alpha-1, 6-glucosidase, 4-alpha-glucanotransferase (AGL); in Cytosol
8. Glycogen => Dextrin; catalyst: Alpha-amylase (LOC539383); EC 3.2.1.1; in Extracellular Space
9. Dextrin => 3 α-D-Glucose; catalyst: Lysosomal alpha-glucosidase (GAA); in Extracellular Space
10. Adenosine triphosphate + α-D-Glucose => Glucose 6-phosphate + Adenosine diphosphate; catalyst: Hexokinase-1 (HK1); EC 2.7.1.2; in Cytosol
11. Amylose => Glycogen; catalyst: 1,4-alpha-glucan branching enzyme 1 (GBE1); EC 2.4.1.18; in Cytosol
12. Glucose 1-phosphate + Glyceric acid 1,3-biphosphate => α-D-Glucose 1,6-bisphosphate + 3-Phosphoglyceric acid; catalyst: PGM2L1 protein (PGM2L1); EC 2.7.1.106; in Cytosol
13. Glucose 1-phosphate + Uridine triphosphate => Pyrophosphate + Uridine diphosphate glucose; catalyst: UTP--glucose-1-phosphate uridylyltransferase (UGP2); EC 2.7.7.9; in Cytosol
14. Uridine diphosphate glucose => Amylose + Uridine 5'-diphosphate; catalyst: Glycogen [starch] synthase, muscle (GYS1); EC 2.4.1.11; in Cytosol
15. Uridine diphosphate glucose => Glucose 1-phosphate; catalyst: Phosphoglucomutase-1 (PGM1); EC 5.4.2.2; in Cell Membrane
16. Glucose 1-phosphate <=> Glucose 6-phosphate; catalyst: Phosphoglucomutase-1 (PGM1); EC 5.4.2.2; in Cytosol
17. 2 NAD + Uridine diphosphate glucose + Water => 2 NADH + Uridine diphosphate glucuronic acid; catalyst: UDP-glucose 6-dehydrogenase (UGDH); EC 1.1.1.22; in Cytosol
18. Uridine diphosphate glucuronic acid => Isovalerylglucuronide + Uridine 5'-diphosphate; catalyst: UDP-glucuronosyltransferase 3A1 (UGT3A2); EC 2.4.1.17; in Endoplasmic Reticulum
19. Water + Isovalerylglucuronide => D-Glucuronic acid + Alcohol; catalyst: Beta-glucuronidase (GUSB); EC 3.2.1.31; in Lysosome
20. D-Maltose => 2 α-D-Glucose; catalyst: Lysosomal alpha-glucosidase (GAA); in Cytosol
21. Sucrose + Water => D-Fructose + α-D-Glucose; catalyst: Lysosomal alpha-glucosidase (GAA); in Cytosol
22. Transport: D-Fructose [Extracellular Space] => D-Fructose [Cytosol]
23. D-Fructose + Adenosine triphosphate => Adenosine diphosphate + β-D-Fructose 6-phosphate; catalyst: Hexokinase-1 (HK1); EC 2.7.1.1; in Cytosol
24. β-D-Fructose 6-phosphate <=> Glucose 6-phosphate; catalyst: Glucose-6-phosphate isomerase (GPI); EC 5.3.1.9; in Cytosol

Linked pathways:
Glycolysis (SMP0000040) via Glucose 6-phosphate; Gluconeogenesis (SMP0000128) via Glucose 6-phosphate

References:
PMID 2719857, PMID 1783373, PMID 19393038, PMID 10723725, PMID 8407878, PMID 10336992, PMID 7920253, PMID 6896145

Pathway: Starch and Sucrose Metabolism (SMP0087252, PW088271)